Interleukin-2 family signaling

Organism: Caenorhabditis elegans
Source: Reactome R-CEL-451927; GO: cytokine-mediated signaling pathway (GO:0019221)

Inferred computationally, by protein orthology, from the curated human pathway; names of forms and residue numbers follow that pathway's proteins.

PMID: 16868550, 18817510, 25200249, 19543225, 29055036

Part of: Signaling by Interleukins
Contains the pathways:
- Interleukin-9 signaling
- Interleukin-15 signaling

Members (sub-pathways included) (3): T12G3.2, sta-1, sta-2